L-phenylalanine biosynthesis in Mobilisporobacter senegalensis

Class: Amino-acid biosynthesis. Proteins placed by automatic annotation (unreviewed entries).

Sub-pathway: phenylpyruvate from prephenate
Step 1 of 1: prephenate dehydratase (EC 4.2.1.51); chorismate mutase (EC 5.4.99.5). Genes: EDD66_10588 (A0A3N1XN75)
  prephenate + H(+) = 3-phenylpyruvate + CO2 + H2O [RHEA:21648]
  chorismate = prephenate [RHEA:13897]
